Organism: Homo sapiens

Components:
- TOP2B (DNA topoisomerase 2-beta, UniProt Q02880)
- PIAS4 (E3 SUMO-protein ligase PIAS4, UniProt Q8N2W9)

hu.MAP: huMAP3_04915.1
Evidence: machine learning method evidence used in automatic assertion (ECO:0008004)

Complex: Predicted complex PIAS4-TOP2B
Complex Portal accession: CPX-25646